Organism: Catellatospora chokoriensis. Proteins placed by automatic annotation (unreviewed entries).

Other members. Genes: rfbD (Cch02nite_60370, A0A8J3NU83)

Pathway: dTDP-L-rhamnose biosynthesis (carbohydrate biosynthesis) in Catellatospora chokoriensis.
